# Fructose and mannose metabolism - Paenibacillus riograndensis
KEGG pathway pri00051
Organism: Paenibacillus riograndensis (Prokaryotes > Bacteria > Bacilli > Paenibacillus)
Genes are placed on KEGG's reference pathway by orthology. The organism may not use every step.
Class: Metabolism > Carbohydrate metabolism

## GDP-Man biosynthesis, Fru-6P => GDP-Man (module M01000, partly present)
(1) D-Fructose 6-phosphate <=> D-Mannose 6-phosphate. D-Mannose 6-phosphate <=> D-Fructose 6-phosphate (R00772, EC 5.3.1.8). Catalysed by mannose-6-phosphate isomerase: gmuF (PRIO_1568).
(2) D-Mannose 6-phosphate <=> D-Mannose 1-phosphate. Reaction R01818. No gene is listed for this step.
(3) D-Mannose 1-phosphate => GDP-mannose. GTP + D-Mannose 1-phosphate <=> Diphosphate + GDP-mannose (R00885, EC 2.7.7.13). Catalysed by mannose-1-phosphate guanylyltransferase: PRIO_1193, PRIO_2665.

## Further reactions
- D-Fructose => D-Fructose 6-phosphate. ATP + D-Fructose <=> ADP + D-Fructose 6-phosphate (R00760, EC 2.7.1.4). Catalysed by fructokinase: gmuE1 (PRIO_1811), gmuE3 (PRIO_2105), gmuE5 (PRIO_4916).
- D-Fructose 6-phosphate => D-Fructose 1,6-bisphosphate. ATP + D-Fructose 6-phosphate <=> ADP + D-Fructose 1,6-bisphosphate (R00756, EC 2.7.1.11). Catalysed by 6-phosphofructokinase 1: pfkA (PRIO_2548); 6-phosphofructokinase 2: pfkB (PRIO_2107).
- D-Fructose 1,6-bisphosphate => D-Fructose 6-phosphate. D-Fructose 1,6-bisphosphate + H2O <=> D-Fructose 6-phosphate + Orthophosphate (R00762, EC 3.1.3.11). Catalysed by fructose-1,6-bisphosphatase II: glpX (PRIO_1292).
- D-Fructose 1,6-bisphosphate <=> D-Glyceraldehyde 3-phosphate. D-Fructose 1,6-bisphosphate <=> Glycerone phosphate + D-Glyceraldehyde 3-phosphate (R01068, EC 4.1.2.13). Catalysed by fructose-bisphosphate aldolase, class I: fda (PRIO_2384); fructose-bisphosphate aldolase, class II: fba (PRIO_0120).
- D-Glyceraldehyde 3-phosphate <=> Glycerone phosphate (R01015, EC 5.3.1.1). Catalysed by triosephosphate isomerase (TIM): tpiA (PRIO_0186).
- D-Fructose 1-phosphate <=> Glycerone phosphate + D-Glyceraldehyde (R02568, EC 4.1.2.13). Catalysed by fructose-bisphosphate aldolase, class I: fda; fructose-bisphosphate aldolase, class II: fba.
- D-Fructose 1-phosphate => D-Fructose 1,6-bisphosphate. ATP + D-Fructose 1-phosphate <=> ADP + D-Fructose 1,6-bisphosphate (R13203, EC 2.7.1.56). Catalysed by 1-phosphofructokinase: fruK (PRIO_4773).
- D-Fructose => D-Fructose 1-phosphate. Protein N(pi)-phospho-L-histidine + D-Fructose <=> Protein histidine + D-Fructose 1-phosphate (R03232, EC 2.7.1.202). Catalysed by fructose PTS system EIIBC or EIIC component: fruA (PRIO_4772).
- 1,4-beta-D-Mannan => D-Mannose. 1,4-beta-D-Mannan + (n-1) H2O <=> n D-Mannose (R01332, EC 3.2.1.78). Catalysed by mannan endo-1,4-beta-mannosidase: PRIO_1194, PRIO_1195, PRIO_1218, PRIO_1710, PRIO_1712, PRIO_1944, PRIO_3317, PRIO_5085.
- Fructan => D-Fructose. Fructan(n+1) + H2O <=> D-Fructose + Fructan(n) (R00879, EC 3.2.1.80). Catalysed by fructan beta-fructosidase: PRIO_1686, PRIO_1690, PRIO_1692, sacC (PRIO_1810).
- L-Rhamnose <=> L-Rhamnulose (R02437, EC 5.3.1.14). Catalysed by L-rhamnose isomerase: rhaA (PRIO_3923).
- L-Rhamnulose => L-Rhamnulose 1-phosphate. ATP + L-Rhamnulose <=> ADP + L-Rhamnulose 1-phosphate (R03014, EC 2.7.1.5). Catalysed by rhamnulokinase: PRIO_2693, rhaB (PRIO_3924).
- L-Rhamnulose 1-phosphate => (S)-Lactaldehyde + Glycerone phosphate. L-Rhamnulose 1-phosphate <=> Glycerone phosphate + (S)-Lactaldehyde (R02263, EC 4.1.2.19). Catalysed by rhamnulose-1-phosphate aldolase: rhaD (PRIO_3922).
- D-Sorbitol <=> D-Fructose. D-Sorbitol + NAD+ <=> D-Fructose + NADH + H+ (R00875, EC 1.1.1.14). Catalysed by L-iditol 2-dehydrogenase: ydjJ (PRIO_0917).
- alpha-D-Glucose <=> D-Fructose (R00878, EC 5.3.1.5). Catalysed by xylose isomerase: xylA7 (PRIO_5933).
- L-Fucose <=> L-Fuculose (R03163, EC 5.3.1.25, 5.3.1.3). Catalysed by L-fucose/D-arabinose isomerase: fucI (PRIO_2692).
- L-Fuculose 1-phosphate => (S)-Lactaldehyde + Glycerone phosphate. L-Fuculose 1-phosphate <=> Glycerone phosphate + (S)-Lactaldehyde (R02262, EC 4.1.2.17). Catalysed by L-fuculose-phosphate aldolase: PRIO_2694.
- L-Fucono-1,5-lactone => L-Fuconate. L-Fucono-1,5-lactone + H2O <=> L-Fuconate (R10689, EC 3.1.1.120). Catalysed by L-fucono-1,5-lactonase: PRIO_5048.
- D-Mannitol 1-phosphate <=> D-Fructose 6-phosphate. D-Mannitol 1-phosphate + NAD+ <=> D-Fructose 6-phosphate + NADH + H+ (R00758, EC 1.1.1.17). Catalysed by mannitol-1-phosphate 5-dehydrogenase: mtlD (PRIO_1858).
- Mannitol => D-Mannitol 1-phosphate. Protein N(pi)-phospho-L-histidine + Mannitol <=> Protein histidine + D-Mannitol 1-phosphate (R02704, EC 2.7.1.197). Catalysed by mannitol PTS system EIIA component: PRIO_1857; mannitol PTS system EIICBA or EIICB component: mtlA (PRIO_1855).

## Compounds on the reference map, across all species
D-Fructose 6-phosphate; D-Fructose; GDP-mannose; Glycerone phosphate; D-Glyceraldehyde 3-phosphate; D-Mannose; (S)-Lactate; L-Sorbose; alpha-D-Glucose; D-Mannose 6-phosphate; GDP-L-fucose; D-Fructose 1,6-bisphosphate; Mannitol; (S)-Lactaldehyde; Mannan; L-Rhamnose; D-Glyceraldehyde; D-Mannose 1-phosphate; D-Mannitol 1-phosphate; beta-D-Fructose 2,6-bisphosphate; D-Sorbitol; L-Rhamnulose; GDP-D-mannuronate; L-Fucose; D-Fructose 1-phosphate; Sorbitol 6-phosphate; L-Fuculose 1-phosphate; L-Rhamnulose 1-phosphate; GDP-4-dehydro-6-deoxy-D-mannose; Fructan; D-Allose; L-Fuconate; L-Fuculose; (Alginate)n; L-Rhamnonate; L-Rhamnofuranose; 1,4-beta-D-Mannan; Sorbose 1-phosphate; D-Allose 6-phosphate; GDP-6-deoxy-D-talose; L-Fucose 1-phosphate; L-Rhamnono-1,4-lactone; GDP-6-deoxy-D-mannose; beta-D-Fructose 2-phosphate; 2-Dehydro-3-deoxy-L-fuconate; 2-Dehydro-3-deoxy-L-rhamnonate; (beta-D-Mannuronate)n; Oligouronide with 4-deoxy-alpha-L-erythro-hex-4-enopyranuronosyl group; ADP-mannose; 2-(alpha-D-Mannosyl)-3-phosphoglycerate; 2-O-(alpha-D-Mannosyl)-D-glycerate; L-Fucono-1,5-lactone; D-Allulose 6-phosphate; 2,4-Diketo-3-deoxy-L-fuconate; beta-L-Fucopyranose

## Related pathways
- Glycolysis / Gluconeogenesis; Galactose metabolism; Ascorbate and aldarate metabolism; Amino sugar and nucleotide sugar metabolism; Pyruvate metabolism
